AMP biosynthesis via de novo pathway in Alicyclobacillus vulcanalis

Class: Purine metabolism. Proteins placed by automatic annotation (unreviewed entries).

Sub-pathway: AMP from IMP
Step 1 of 2: adenylosuccinate synthase (EC 6.3.4.4). Genes: purA (SAMN05421799_101404, A0A1N7K866)
  IMP + L-aspartate + GTP = N(6)-(1,2-dicarboxyethyl)-AMP + GDP + phosphate + 2 H(+) [RHEA:15753]
Step 2 of 2: adenylosuccinate lyase (EC 4.3.2.2). Genes: SAMN05421799_11192 (A0A1N7P5S0)
  N(6)-(1,2-dicarboxyethyl)-AMP = fumarate + AMP [RHEA:16853]
  (2S)-2-[5-amino-1-(5-phospho-beta-D-ribosyl)imidazole-4-carboxamido]succinate = 5-amino-1-(5-phospho-beta-D-ribosyl)imidazole-4-carboxamide + fumarate [RHEA:23920]
